Photosynthesis > photophosphorylation > photosystem I > LHC-I complex > component LHCa5
Malus domestica, MapMan bin assignment (PLAZA 5.0)

Identifier: 1.1.4.1.5
Parent bin: Photosynthesis > photophosphorylation > photosystem I > LHC-I complex

Genes assigned to this bin (1):
- MD15G1083400
